# Protein biosynthesis > translation initiation > Pre-Initiation Complex (PIC) module > eIF2 Met-tRNA binding factor activity > eIF2 Met-tRNA binding factor complex > component eIF2-alpha

Organism: Schrenkiella parvula
Source: MapMan bin assignment (PLAZA 5.0)

Genes assigned to this bin (1):
- Sp4g22620

Identifier: 17.4.1.2.1.1
Parent bin: Protein biosynthesis > translation initiation > Pre-Initiation Complex (PIC) module > eIF2 Met-tRNA binding factor activity > eIF2 Met-tRNA binding factor complex
